Regulon: Lj2g3v1984020 targets
Species: Lotus japonicus
Database: PlantRegMap
Method: promoter motif matches that lie in conserved elements or pass the FunTFBS conservation filter

Targets with a functional binding site (FunTFBS) (22):
Lj4g3v0620450, Lj1g3v3948180, Lj5g3v1811100, Lj6g3v0183940, Lj0g3v0022009, Lj2g3v2537490, Lj3g3v1145810, Lj3g3v1680430, Lj0g3v0189009, Lj0g3v0242669, Lj0g3v0149029, Lj5g3v0626990, Lj0g3v0219909, Lj0g3v0324369, Lj4g3v0445540, Lj5g3v2030790, Lj6g3v0920680, Lj3g3v1680440, Lj0g3v0189939, Lj0g3v0278879, Lj0g3v0140829, Lj3g3v2170500

Targets with a motif in a conserved element (165):
Lj6g3v1078320, Lj0g3v0349219, Lj0g3v0290469, Lj0g3v0298069, Lj0g3v0339549, Lj0g3v0153239, Lj4g3v1331170, Ljchlorog3v0011110, Lj2g3v1468550, Lj0g3v0325659, Lj3g3v0370450, Ljchlorog3v0010940, Lj4g3v1319260, Lj0g3v0337279, Lj0g3v0098369, Lj0g3v0347859, Lj0g3v0302289, Lj2g3v1802010, Lj0g3v0156259, Lj0g3v0352219, Lj0g3v0332889, Lj2g3v1338990, Lj0g3v0360869, Ljchlorog3v0005220, Lj0g3v0052749,
Lj0g3v0313429, Lj0g3v0293269, Lj0g3v0325149, Lj0g3v0305209, Lj0g3v0309859, Lj0g3v0356539, Lj5g3v0998720, Lj0g3v0281569, Lj4g3v1331550, Lj1g3v0806430, Lj0g3v0129529, Ljchlorog3v0015200, Lj0g3v0319699, Lj0g3v0306209, Lj0g3v0145179, Lj0g3v0316799, Lj0g3v0327479, Lj0g3v0292169, Lj4g3v0340980, Lj0g3v0363569, Lj4g3v0450770, Lj4g3v2512820, Lj0g3v0346859, Lj5g3v1014910, Lj0g3v0300979,
Lj4g3v0450630, Lj0g3v0105479, Lj5g3v0405080, Lj5g3v1355050, Ljchlorog3v0015440, Lj6g3v1901350, Lj0g3v0291729, Ljchlorog3v0015670, Lj0g3v0316849, Ljchlorog3v0011400, Lj0g3v0009309, Lj5g3v2182590, Lj0g3v0325139, Lj0g3v0307809, Lj0g3v0056979, Lj1g3v4669290, Lj2g3v0856430, Lj0g3v0050209, Lj0g3v0052779, Lj0g3v0009319, Lj0g3v0301169, Lj2g3v1339000, Lj0g3v0358399, Lj0g3v0052999, Lj2g3v1068710,
Lj0g3v0052759, Lj0g3v0327569, Lj0g3v0324069, Lj4g3v1331580, Lj5g3v2263870, Ljchlorog3v0011500, Lj4g3v2298230, Lj1g3v4957700, Lj0g3v0317109, Lj0g3v0328529, Lj0g3v0359999, Lj0g3v0265889, Ljchlorog3v0010810, Lj0g3v0211209, Lj0g3v0292709, Lj0g3v0313439, Lj0g3v0343529, Lj2g3v1468560, Lj0g3v0160249, Lj4g3v2374940, Lj5g3v1692560, Lj0g3v0324659, Lj0g3v0356529, Ljchlorog3v0011300, Lj3g3v3081260,
Lj0g3v0241689, Lj0g3v0334749, Lj0g3v0347529, Lj0g3v0291719, Lj0g3v0336859, Lj0g3v0291739, Lj0g3v0334739, Lj4g3v2525990, Lj5g3v1939470, Lj0g3v0335889, Lj0g3v0345679, Ljchlorog3v0011490, Lj1g3v2726070, Lj0g3v0295109, Lj0g3v0291369, Lj1g3v4144850, Lj0g3v0325109, Lj0g3v0052739, Lj0g3v0352929, Lj1g3v4446680, Lj0g3v0336869, Lj1g3v4447120, Lj0g3v0342369, Lj0g3v0162179, Lj0g3v0161729,
Ljchlorog3v0015190, Lj0g3v0264599, Lj0g3v0363469, Lj0g3v0304249, Lj0g3v0325829, Ljchlorog3v0011510, Lj0g3v0312379, Lj0g3v0327579, Lj2g3v1338980, Lj0g3v0317099, Lj0g3v0297489, Lj0g3v0053229, Lj0g3v0352919, Lj0g3v0296989, Lj0g3v0308059, Lj0g3v0361909, Lj4g3v1330880, Lj0g3v0232279, Lj0g3v0289579, Lj0g3v0298449, Lj0g3v0321719, Ljchlorog3v0001290, Lj0g3v0321419, Lj0g3v0215859, Ljchlorog3v0016130,
Lj0g3v0313869, Ljchlorog3v0015180, Lj0g3v0294989, Lj0g3v0339489, Lj4g3v1331570, Lj0g3v0345329, Lj0g3v0301449, Lj0g3v0326879, Lj0g3v0053689, Lj0g3v0355359, Lj4g3v1876850, Lj0g3v0169239, Lj0g3v0290169, Lj0g3v0341239, Lj4g3v2846290
